Organism: Pedobacter hartonius. Proteins placed by automatic annotation (unreviewed entries).

Sub-pathway: pyridoxine 5'-phosphate from D-erythrose 4-phosphate
Step 3 of 5: phosphoserine transaminase (EC 2.6.1.52). Genes: serC (SAMN05443550_112172, A0A1H4H140)
  O-phospho-L-serine + 2-oxoglutarate = 3-phosphooxypyruvate + L-glutamate [RHEA:14329]
  4-(phosphooxy)-L-threonine + 2-oxoglutarate = (R)-3-hydroxy-2-oxo-4-phosphooxybutanoate + L-glutamate [RHEA:16573]
Step 3 of 5: phosphoserine transaminase (EC 2.6.1.52). Genes: serC (SAMN05443550_11496, A0A1H4H944)
  4-(phosphooxy)-L-threonine + 2-oxoglutarate = (R)-3-hydroxy-2-oxo-4-phosphooxybutanoate + L-glutamate [RHEA:16573]
  O-phospho-L-serine + 2-oxoglutarate = 3-phosphooxypyruvate + L-glutamate [RHEA:14329]
Step 5 of 5: pyridoxine 5'-phosphate synthase (EC 2.6.99.2). Genes: pdxJ (SAMN05443550_106174, A0A1H4EVE9)
  3-amino-2-oxopropyl phosphate + 1-deoxy-D-xylulose 5-phosphate = pyridoxine 5'-phosphate + phosphate + 2 H2O + H(+) [RHEA:15265]

Pathway: pyridoxine 5'-phosphate biosynthesis (cofactor biosynthesis) in Pedobacter hartonius.
